Glycerol degradation via glycerol kinase pathway in Lachnoanaerobaculum saburreum

Class: Polyol metabolism. Proteins placed by automatic annotation (unreviewed entries).

Sub-pathway: sn-glycerol 3-phosphate from glycerol
Step 1 of 1: glycerol kinase (EC 2.7.1.30). Genes: glpK (HMPREF1866_00204, A0A133ZZA0)
  glycerol + ATP = sn-glycerol 3-phosphate + ADP + H(+) [RHEA:21644]
